Organism: Lactuca sativa
Source: MapMan bin assignment (PLAZA 5.0)

Protein kinase (2):
Lsat_1_v5_gn_3_27180, Lsat_1_v5_gn_6_7700

Alpha-AURORA kinase activator (3):
Lsat_1_v5_gn_1_1841, Lsat_1_v5_gn_6_8301, Lsat_1_v5_gn_8_8021

SNARE vesicle fusion complex (12):
Lsat_1_v5_gn_4_29421, Lsat_1_v5_gn_3_123380, Lsat_1_v5_gn_3_15780, Lsat_1_v5_gn_3_140981, Lsat_1_v5_gn_5_179841, Lsat_1_v5_gn_6_30420, Lsat_1_v5_gn_2_104220, Lsat_1_v5_gn_8_90080, Lsat_1_v5_gn_1_72260, Lsat_1_v5_gn_2_44560, Lsat_1_v5_gn_9_12601, Lsat_1_v5_gn_3_138141

Assembly protein (9):
Lsat_1_v5_gn_3_3661, Lsat_1_v5_gn_5_78200, Lsat_1_v5_gn_6_9761, Lsat_1_v5_gn_5_24721, Lsat_1_v5_gn_7_7140, Lsat_1_v5_gn_3_132021, Lsat_1_v5_gn_7_46021, Lsat_1_v5_gn_1_8221, Lsat_1_v5_gn_4_147261

Maturation factor (1):
Lsat_1_v5_gn_7_29400

Phragmoplastin (6):
Lsat_1_v5_gn_3_10980, Lsat_1_v5_gn_4_33080, Lsat_1_v5_gn_7_11601, Lsat_1_v5_gn_3_140041, Lsat_1_v5_gn_3_106100, Lsat_1_v5_gn_0_4961

Phragmoplastin-interacting factor (1):
Lsat_1_v5_gn_9_66300

MapMan bin: Cell cycle organisation > cytokinesis > cell-plate formation
Identifier: 13.4.2
Parent bin: Cell cycle organisation > cytokinesis
Child terms with annotated genes: Cell cycle organisation > cytokinesis > cell-plate formation > protein kinase (alpha-AURORA/AUR) (2); Cell cycle organisation > cytokinesis > cell-plate formation > alpha-AURORA kinase activator (TPXL2/3) (3); Cell cycle organisation > cytokinesis > cell-plate formation > SNARE cell-plate vesicle fusion complex (12); Cell cycle organisation > cytokinesis > cell-plate formation > cell-plate-SNARE assembly protein (SEC11/KEULE) (9); Cell cycle organisation > cytokinesis > cell-plate formation > cell plate maturation factor (AIR9) (1); Cell cycle organisation > cytokinesis > cell-plate formation > phragmoplastin (DRP1) (6); Cell cycle organisation > cytokinesis > cell-plate formation > phragmoplastin-interacting factor (PHIP1) (1)
